Path2Models BMID000000141994: Biosynthesis of ansamycins
Organism: Oceanimonas sp. (strain GK1)
1 reaction and 1 gene.
The model assigns no subsystems; reactions are grouped by the KEGG pathway of their KEGG reaction, so a group may be only a fragment of its pathway. Arrows are two-way because the pipeline did not curate directions.

1. sedoheptulose-7-phosphate:D-glyceraldehyde-3-phosphate glycolaldehydetransferase, EC 2.2.1.-, 2.2.1.1
   sedoheptulose 7-phosphate(2-) + 1-deoxy-1-imino-D-erythrose 4-phosphate <=> 3-amino-3-deoxy-D-fructose 6-phosphate + D-ribose 5-phosphate  (intracellular)
   Genes: GU3_08355